Phosphotransferase system (PTS) - Thauera aminoaromatica
KEGG pathway tmz02060
Organism: Thauera aminoaromatica (Prokaryotes > Bacteria > Betaproteobacteria > Thauera)
The steps and any description are KEGG's general ones. This genome's genes are matched to them by orthology.
Class: Environmental Information Processing > Membrane transport

The phosphoenolpyruvate (PEP)-dependent phosphotransferase system (PTS) is a major mechanism used by bacteria for uptake of carbohydrates, particularly hexoses, hexitols, and disaccharides, where the source of energy is from PEP. The PTS consists of two general components, enzyme I (EI) and histidine phosphocarrier protein (HPr), and of membrane-bound sugar specific permeases (enzymes II). Each enzyme II (EII) complex consists of one or two hydrophobic integral membrane domains (domains C and D) and two hydrophilic domains (domains A and B). EII complexes may exist as distinct proteins or as a single multidomain protein. The PTS catalyzes the uptake of carbohydrates and their conversion into their respective phosphoesters during transport. There are four successive phosphoryl transfers in the PTS. Initial autophosphorylation of EI, using PEP as a substrate, is followed by transfer of the phosphoryl group from EI to HPr. EIIA catalyzes the self-phosphoryl transfer from HPr after which the phosphoryl group is transferred to histidine or cysteine residues of EIIB. The sugar is transported through the membrane-bound EIIC and is phosphorylated by the appropriate sugar-specific EIIB.

Interactions and regulation (reference wiring, genes placed by orthology):
  Tmz1t_0467 [ptsI] activates Tmz1t_0468 [ptsH] by phosphorylation.
  Tmz1t_0468 [ptsH] activates Tmz1t_0469 [manXa] by phosphorylation.
  Tmz1t_0469 [manXa] is linked to D-Mannose 6-phosphate (relation type not given).
  D-Mannose is linked to Tmz1t_0469 [manXa] (relation type not given).
  Nitrogen is linked to Tmz1t_0706 [ptsN] (relation type not given).

Genes:
  Tmz1t_0467: phosphoenolpyruvate-protein phosphotransferase [K08483; EC 2.7.3.9]
  Tmz1t_0468: Phosphotransferase system, phosphocarrier protein HPr [K02784]
  Tmz1t_0469: PTS system fructose subfamily IIA component [K02793; EC 2.7.1.191]
  Tmz1t_0706: PTS IIA-like nitrogen-regulatory protein PtsN [K02806; EC 2.7.1.-]
